Organism: Desulforamulus ruminis DSM 2154. Proteins placed by automatic annotation (unreviewed entries).

Sub-pathway: 4-methyl-5-(2-phosphoethyl)-thiazole from 5-(2-hydroxyethyl)-4-methylthiazole
Step 1 of 1: hydroxyethylthiazole kinase (EC 2.7.1.50). Genes: thiM (Desru_1989, F6DV92)
  5-(2-hydroxyethyl)-4-methylthiazole + ATP = 4-methyl-5-(2-phosphooxyethyl)-thiazole + ADP + H(+) [RHEA:24212]

Sub-pathway: thiamine phosphate from 4-amino-2-methyl-5-diphosphomethylpyrimidine and 4-methyl-5-(2-phosphoethyl)-thiazole
Step 1 of 1: thiamine phosphate synthase (EC 2.5.1.3). Genes: thiE (Desru_0138, F6DMN1)
  4-methyl-5-(2-phosphooxyethyl)-thiazole + 4-amino-2-methyl-5-(diphosphooxymethyl)pyrimidine + H(+) = thiamine phosphate + diphosphate [RHEA:22328]
  2-(2-carboxy-4-methylthiazol-5-yl)ethyl phosphate + 4-amino-2-methyl-5-(diphosphooxymethyl)pyrimidine + 2 H(+) = thiamine phosphate + CO2 + diphosphate [RHEA:47848]
  2-[(2R,5Z)-2-carboxy-4-methylthiazol-5(2H)-ylidene]ethyl phosphate + 4-amino-2-methyl-5-(diphosphooxymethyl)pyrimidine + 2 H(+) = thiamine phosphate + CO2 + diphosphate [RHEA:47844]

Not placed at a step:
Member: phosphomethylpyrimidine synthase (EC 4.1.99.17). Genes: thiC (Desru_0132, F6DLZ0)
  5-amino-1-(5-phospho-beta-D-ribosyl)imidazole + S-adenosyl-L-methionine = 4-amino-2-methyl-5-(phosphooxymethyl)pyrimidine + CO + 5'-deoxyadenosine + formate + L-methionine + 3 H(+) [RHEA:24840]
Member: thiazole synthase (EC 2.8.1.10). Genes: thiG (Desru_0135, F6DMM8)
  [ThiS sulfur-carrier protein]-C-terminal-Gly-aminoethanethioate + 2-iminoacetate + 1-deoxy-D-xylulose 5-phosphate = [ThiS sulfur-carrier protein]-C-terminal Gly-Gly + 2-[(2R,5Z)-2-carboxy-4-methylthiazol-5(2H)-ylidene]ethyl phosphate + 2 H2O + H(+) [RHEA:26297]

Pathway: thiamine diphosphate biosynthesis (cofactor biosynthesis) in Desulforamulus ruminis DSM 2154.
